L-methionine biosynthesis via de novo pathway in Sneathiella litorea

Class: Amino-acid biosynthesis. Proteins placed by automatic annotation (unreviewed entries).

Sub-pathway: L-homocysteine from O-succinyl-L-homoserine
Step 1 of 1. Genes: metZ (GQE98_05040, A0A6L8W5K3)
  O-succinyl-L-homoserine + hydrogen sulfide = L-homocysteine + succinate [RHEA:27826]

Sub-pathway: L-homoserine from L-aspartate
Step 1 of 3: aspartate kinase (EC 2.7.2.4). Genes: GQE98_00055 (A0A6L8W217)
  L-aspartate + ATP = 4-phospho-L-aspartate + ADP [RHEA:23776]
Step 2 of 3: aspartate-semialdehyde dehydrogenase (EC 1.2.1.11). Genes: asd (GQE98_02300, A0A6L8W5E8)
  L-aspartate 4-semialdehyde + phosphate + NADP(+) = 4-phospho-L-aspartate + NADPH + H(+) [RHEA:24284]

Sub-pathway: L-methionine from L-homocysteine (MetH route)
Step 1 of 1: methionine synthase (EC 2.1.1.13). Genes: metH (GQE98_14720, A0A6L8W9S0)
  (6S)-5-methyl-5,6,7,8-tetrahydrofolate + L-homocysteine = (6S)-5,6,7,8-tetrahydrofolate + L-methionine [RHEA:11172]

Sub-pathway: O-acetyl-L-homoserine from L-homoserine
Step 1 of 1: homoserine O-acetyltransferase (EC 2.3.1.31). Genes: metXA (GQE98_04765, A0A6L8W4C0)
  L-homoserine + acetyl-CoA = O-acetyl-L-homoserine + CoA [RHEA:13701]

Not placed at a step:
Other members. Genes: GQE98_10190 (A0A6L8W9E9)
